Menaquinone biosynthesis in Cryobacterium lyxosi

Class: Quinol/quinone metabolism. Proteins placed by automatic annotation (unreviewed entries).

Sub-pathway: menaquinol from 1,4-dihydroxy-2-naphthoate
Step 1 of 2: 1,4-dihydroxy-2-naphthoate polyprenyltransferase (EC 2.5.1.74). Genes: menA (E3T27_07465, A0A4V3IPC0)
  an all-trans-polyprenyl diphosphate + 1,4-dihydroxy-2-naphthoate + H(+) = a 2-demethylmenaquinol + CO2 + diphosphate [RHEA:26478]
Step 2 of 2: demethylmenaquinone methyltransferase (EC 2.1.1.163). Genes: menG (E3T27_07440, A0A4R8ZFQ1)
  a 2-demethylmenaquinol + S-adenosyl-L-methionine = a menaquinol + S-adenosyl-L-homocysteine + H(+) [RHEA:42640]

Not placed at a step:
Member: o-succinylbenzoate synthase (EC 4.2.1.113). Genes: menC (E3T27_07485, A0A4R8ZFT1)
  (1R,6R)-6-hydroxy-2-succinyl-cyclohexa-2,4-diene-1-carboxylate = 2-succinylbenzoate + H2O [RHEA:10196]
Member: 2-succinyl-5-enolpyruvyl-6-hydroxy-3-cyclohexene-1-carboxylic-acid synthase (EC 2.2.1.9). Genes: menD (E3T27_07450, A0A4R8ZGQ8)
  isochorismate + 2-oxoglutarate + H(+) = 5-enolpyruvoyl-6-hydroxy-2-succinyl-cyclohex-3-ene-1-carboxylate + CO2 [RHEA:25593]
Member: 1,4-dihydroxy-2-naphthoyl-CoA synthase (EC 4.1.3.36). Genes: menB (E3T27_04780, A0A4R8ZJF6)
  2-succinylbenzoyl-CoA + H(+) = 1,4-dihydroxy-2-naphthoyl-CoA + H2O [RHEA:26562]
